A KEGG organism pathway
Organism: Sphaerochaeta pleomorpha (Prokaryotes > Bacteria > Spirochaetota > Sphaerochaeta)
Derived from the reference map by orthology, which does not show that the pathway is active here.

[Reactions]
* Hydrogen selenide => Selenophosphoric acid. ATP + Hydrogen selenide + H2O <=> AMP + Selenophosphoric acid + Orthophosphate (R03595, EC 2.7.9.3). Catalysed by selenide, water dikinase: SpiGrapes_0088.
* L-Selenocystathionine => Selenohomocysteine. L-Selenocystathionine + H2O <=> Selenohomocysteine + Ammonia + Pyruvate (R04941, EC 4.4.1.13). Catalysed by cysteine-S-conjugate beta-lyase: SpiGrapes_2604.
* Selenohomocysteine => L-Selenomethionine. Selenohomocysteine + 5-Methyltetrahydropteroyltri-L-glutamate <=> L-Selenomethionine + Tetrahydropteroyltri-L-glutamate (R09365, EC 2.1.1.13). Catalysed by 5-methyltetrahydrofolate--homocysteine methyltransferase: SpiGrapes_1886.
* L-Selenomethionine => Selenomethionyl-tRNA(Met). ATP + L-Selenomethionine + tRNA(Met) <=> AMP + Diphosphate + Selenomethionyl-tRNA(Met) (R04773, EC 6.1.1.10). Catalysed by methionyl-tRNA synthetase: SpiGrapes_0659.
* Selenate => Selenite. Selenite + H2O + Ferricytochrome c <=> Selenate + Ferrocytochrome c (R07229, EC 1.97.1.9). Catalysed by putative selenate reductase: SpiGrapes_3150; putative selenate reductase molybdopterin-binding subunit: SpiGrapes_3158; putative selenate reductase FAD-binding subunit: SpiGrapes_3157.
* Selenite => Hydrogen selenide. Hydrogen selenide + 3 NADP+ + 3 H2O <=> Selenite + 3 NADPH + 5 H+ (R03596, EC 1.8.1.9). Catalysed by thioredoxin reductase (NADPH): SpiGrapes_3070.
* Methylselenic acid => Methaneselenol. 2 NADPH + 2 H+ + Methylselenic acid <=> 2 NADP+ + 2 H2O + Methaneselenol (R09372, EC 1.8.1.9). Catalysed by thioredoxin reductase (NADPH): SpiGrapes_3070.

Name of this pathway: Selenocompound metabolism - Sphaerochaeta pleomorpha
KEGG pathway sgp00450
Class: Metabolism > Metabolism of other amino acids
